Pathway: Alanine, aspartate and glutamate metabolism - Montipora foliosa
KEGG pathway mfoo00250
Organism: Montipora foliosa (Eukaryotes > Animals > other Eumetazoa > Cnidarians)
Genes are placed on KEGG's reference pathway by orthology. The organism may not use every step.
Only part of this genome's gene assignments is listed here.
Class: Metabolism > Amino acid metabolism

GABA (gamma-Aminobutyrate) shunt (module M00027, partly present)
1. L-Glutamate => 4-Aminobutanoate. Reaction R00261.
2. 4-Aminobutanoate <=> Succinate semialdehyde. 4-Aminobutanoate + 2-Oxoglutarate <=> Succinate semialdehyde + L-Glutamate (R01648, EC 2.6.1.19). Catalysed by 4-aminobutyrate aminotransferase / (S)-3-amino-2-methylpropionate transaminase: 137972055.
3. Succinate semialdehyde => Succinate. Succinate semialdehyde + NAD+ + H2O <=> Succinate + NADH + H+ (R00713, EC 1.2.1.24). Catalysed by succinate-semialdehyde dehydrogenase: 138011378.

Further reactions
- L-Glutamate <=> Ammonia + 2-Oxoglutarate. L-Glutamate + NAD+ + H2O <=> 2-Oxoglutarate + Ammonia + NADH + H+ (R00243, EC 1.4.1.3). Catalysed by glutamate dehydrogenase (NAD(P)+): 138007442.
- L-Glutamine + 2-Oxoglutarate => L-Glutamate. 2 L-Glutamate + NAD+ <=> L-Glutamine + 2-Oxoglutarate + NADH + H+ (R00093, EC 1.4.1.14). Catalysed by glutamate synthase (NADH): 137996932.
- L-Glutamate <=> Ammonia + 2-Oxoglutarate. L-Glutamate + NADP+ + H2O <=> 2-Oxoglutarate + Ammonia + NADPH + H+ (R00248, EC 1.4.1.3, 1.4.1.4). Catalysed by glutamate dehydrogenase (NAD(P)+): 138007442; glutamate dehydrogenase (NADP+): 137970961, 137971418, 137998972.
- L-Glutamate => L-Glutamine. ATP + L-Glutamate + Ammonia <=> ADP + Orthophosphate + L-Glutamine (R00253, EC 6.3.1.2). Catalysed by glutamine synthetase: 137972998.
- L-Glutamine => Ammonia + L-Glutamate. L-Glutamine + H2O <=> L-Glutamate + Ammonia (R00256, EC 3.5.1.2, 6.3.5.5). Catalysed by glutaminase: 138002522; carbamoyl-phosphate synthase / aspartate carbamoyltransferase / dihydroorotase: 137977733.
- Ammonia => Carbamoyl phosphate. 2 ATP + Ammonia + CO2 + H2O <=> 2 ADP + Orthophosphate + Carbamoyl phosphate (R00149, EC 6.3.4.16). Catalysed by carbamoyl-phosphate synthase (ammonia): 137985546.
- L-Glutamine => Carbamoyl phosphate. 2 ATP + L-Glutamine + HCO3- + H2O <=> 2 ADP + Orthophosphate + L-Glutamate + Carbamoyl phosphate (R00575, EC 6.3.5.5). Catalysed by carbamoyl-phosphate synthase / aspartate carbamoyltransferase / dihydroorotase: 137977733.
- 2-Oxoglutaramate => 2-Oxoglutarate. 2-Oxoglutaramate + H2O <=> 2-Oxoglutarate + Ammonia (R00269, EC 3.5.1.3). Catalysed by omega-amidase: 137983941.
- L-Glutamine => D-Glucosamine 6-phosphate. L-Glutamine + D-Fructose 6-phosphate <=> L-Glutamate + D-Glucosamine 6-phosphate (R00768, EC 2.6.1.16). Catalysed by glutamine---fructose-6-phosphate transaminase (isomerizing): 138007244.
- L-Glutamine => 5-Phosphoribosylamine. 5-Phosphoribosylamine + Diphosphate + L-Glutamate <=> L-Glutamine + 5-Phospho-alpha-D-ribose 1-diphosphate + H2O (R01072, EC 2.4.2.14). Catalysed by amidophosphoribosyltransferase: 138000067.
- (S)-1-Pyrroline-5-carboxylate <=> L-Glutamate. (S)-1-Pyrroline-5-carboxylate + NAD+ + 2 H2O <=> L-Glutamate + NADH + H+ (R00707, EC 1.2.1.88). Catalysed by 1-pyrroline-5-carboxylate dehydrogenase: 137997898.
- (S)-1-Pyrroline-5-carboxylate <=> L-Glutamate. (S)-1-Pyrroline-5-carboxylate + NADP+ + 2 H2O <=> L-Glutamate + NADPH + H+ (R00708, EC 1.2.1.88). Catalysed by 1-pyrroline-5-carboxylate dehydrogenase: 137997898.
- L-Alanine => Pyruvate. L-Alanine + Glyoxylate <=> Pyruvate + Glycine (R00369, EC 2.6.1.44). Catalysed by alanine-glyoxylate transaminase / (R)-3-amino-2-methylpropionate-pyruvate transaminase: 137969443; alanine-glyoxylate transaminase / serine-glyoxylate transaminase / serine-pyruvate transaminase: 137996809.
- 2-Oxosuccinamate => Oxaloacetate. 2-Oxosuccinamate + H2O <=> Oxaloacetate + Ammonia (R00348, EC 3.5.1.3). Catalysed by omega-amidase: 137983941.
- L-Aspartate <=> Oxaloacetate. L-Aspartate + 2-Oxoglutarate <=> Oxaloacetate + L-Glutamate (R00355, EC 2.6.1.1). Catalysed by aspartate aminotransferase, cytoplasmic: 138007002; aspartate aminotransferase, mitochondrial: 137978996.
- D-Aspartate => Oxaloacetate. D-Aspartate + H2O + Oxygen <=> Oxaloacetate + Ammonia + Hydrogen peroxide (R00359, EC 1.4.3.1). Catalysed by D-aspartate oxidase: 137976276.
- L-Asparagine => L-Aspartate. L-Asparagine + H2O <=> L-Aspartate + Ammonia (R00485, EC 3.5.1.1). Catalysed by L-asparaginase / beta-aspartyl-peptidase: 137996839.
- L-Aspartate <=> L-Asparagine. ATP + L-Aspartate + L-Glutamine + H2O <=> AMP + Diphosphate + L-Asparagine + L-Glutamate (R00578, EC 6.3.5.4). Catalysed by asparagine synthase (glutamine-hydrolysing): 138012752.
- L-Aspartate => N6-(1,2-Dicarboxyethyl)-AMP. GTP + IMP + L-Aspartate <=> GDP + Orthophosphate + N6-(1,2-Dicarboxyethyl)-AMP (R01135, EC 6.3.4.4). Catalysed by adenylosuccinate synthase: 137979140.
- N6-(1,2-Dicarboxyethyl)-AMP => Fumarate. N6-(1,2-Dicarboxyethyl)-AMP <=> Fumarate + AMP (R01083, EC 4.3.2.2). Catalysed by adenylosuccinate lyase: 137969776, 137972013.
- L-Aspartate => N-Carbamoyl-L-aspartate. Carbamoyl phosphate + L-Aspartate <=> Orthophosphate + N-Carbamoyl-L-aspartate (R01397, EC 2.1.3.2). Catalysed by carbamoyl-phosphate synthase / aspartate carbamoyltransferase / dihydroorotase: 137977733.
- L-Aspartate => N-(L-Arginino)succinate. ATP + L-Citrulline + L-Aspartate <=> AMP + Diphosphate + N-(L-Arginino)succinate (R01954, EC 6.3.4.5). Catalysed by argininosuccinate synthase: 137993517.
- N-(L-Arginino)succinate => Fumarate. N-(L-Arginino)succinate <=> Fumarate + L-Arginine (R01086, EC 4.3.2.1). Catalysed by argininosuccinate lyase: 137982884.
